Path2Models BMID000000140799: Atrazine degradation
Organism: Arabidopsis thaliana
1 reaction and 1 gene.
The model assigns no subsystems; reactions are grouped by the KEGG pathway of their KEGG reaction, so a group may be only a fragment of its pathway. Arrows are two-way because the pipeline did not curate directions.

1. Urea amidohydrolase (MNXR5297_i), EC 3.5.1.5
   2 H(+) + urea + H2O <-> CO(2) + 2 NH4(+)  (intracellular)
   Genes: URE